(R)-pantothenate biosynthesis in Ascoidea rubescens DSM 1968

Class: Cofactor biosynthesis. Proteins placed by automatic annotation (unreviewed entries).

Sub-pathway: (R)-pantoate from 3-methyl-2-oxobutanoate
Step 1 of 2: 3-methyl-2-oxobutanoate hydroxymethyltransferase (EC 2.1.2.11). Genes: ASCRUDRAFT_9850 (A0A1D2VCB0)
  (6R)-5,10-methylene-5,6,7,8-tetrahydrofolate + 3-methyl-2-oxobutanoate + H2O = 2-dehydropantoate + (6S)-5,6,7,8-tetrahydrofolate [RHEA:11824]

Sub-pathway: (R)-pantothenate from (R)-pantoate and beta-alanine
Step 1 of 1: pantoate--beta-alanine ligase (AMP-forming) (EC 6.3.2.1). Genes: ASCRUDRAFT_37578 (A0A1D2VDA2)
  (R)-pantoate + beta-alanine + ATP = (R)-pantothenate + AMP + diphosphate + H(+) [RHEA:10912]
